# Alanine, aspartate and glutamate metabolism - Shewanella psychromarinicola
KEGG pathway spsr00250
Organism: Shewanella psychromarinicola (Prokaryotes > Bacteria > other Gammaproteobacteria > Shewanella)
Genes are placed on KEGG's reference pathway by orthology. The organism may not use every step.
Class: Metabolism > Amino acid metabolism

## GABA (gamma-Aminobutyrate) shunt (module M00027, complete in this genome)
1. L-Glutamate => 4-Aminobutanoate. L-Glutamate <=> 4-Aminobutanoate + CO2 (R00261, EC 4.1.1.15). Catalysed by glutamate decarboxylase: EGC80_12560.
2. 4-Aminobutanoate <=> Succinate semialdehyde. 4-Aminobutanoate + 2-Oxoglutarate <=> Succinate semialdehyde + L-Glutamate (R01648, EC 2.6.1.19). Catalysed by 4-aminobutyrate aminotransferase / (S)-3-amino-2-methylpropionate transaminase / 5-aminovalerate transaminase: EGC80_09890.
3. Succinate semialdehyde => Succinate. Succinate semialdehyde + NAD+ + H2O <=> Succinate + NADH + H+ (R00713, EC 1.2.1.16). Catalysed by succinate-semialdehyde dehydrogenase / glutarate-semialdehyde dehydrogenase: EGC80_09885, EGC80_11610. Alternatively: Succinate semialdehyde + NADP+ + H2O <=> Succinate + NADPH + H+ (R00714, EC 1.2.1.16, 1.2.1.79). Catalysed by succinate-semialdehyde dehydrogenase / glutarate-semialdehyde dehydrogenase: EGC80_09885, EGC80_11610.

## Further reactions
  L-Glutamate <=> Ammonia + 2-Oxoglutarate. L-Glutamate + NAD+ + H2O <=> 2-Oxoglutarate + Ammonia + NADH + H+ (R00243, EC 1.4.1.2). Catalysed by glutamate dehydrogenase: EGC80_14880.
  L-Glutamate <=> Ammonia + 2-Oxoglutarate. L-Glutamate + NADP+ + H2O <=> 2-Oxoglutarate + Ammonia + NADPH + H+ (R00248, EC 1.4.1.13). Catalysed by glutamate synthase (NADPH) large chain: EGC80_10180; glutamate synthase (NADPH) small chain: EGC80_10175.
  L-Glutamine + 2-Oxoglutarate => L-Glutamate. 2 L-Glutamate + NADP+ <=> L-Glutamine + 2-Oxoglutarate + NADPH + H+ (R00114, EC 1.4.1.13). Catalysed by glutamate synthase (NADPH) large chain: EGC80_10180; glutamate synthase (NADPH) small chain: EGC80_10175.
  L-Glutamate => L-Glutamine. ATP + L-Glutamate + Ammonia <=> ADP + Orthophosphate + L-Glutamine (R00253, EC 6.3.1.2). Catalysed by glutamine synthetase: EGC80_02765, EGC80_09850.
  L-Glutamine => Ammonia + L-Glutamate. L-Glutamine + H2O <=> L-Glutamate + Ammonia (R00256, EC 3.5.1.2, 6.3.5.5). Catalysed by glutaminase: EGC80_10605; carbamoyl-phosphate synthase large subunit: EGC80_21570; carbamoyl-phosphate synthase small subunit: EGC80_21575.
  L-Glutamine => Carbamoyl phosphate. 2 ATP + L-Glutamine + HCO3- + H2O <=> 2 ADP + Orthophosphate + L-Glutamate + Carbamoyl phosphate (R00575, EC 6.3.5.5). Catalysed by carbamoyl-phosphate synthase large subunit: EGC80_21570; carbamoyl-phosphate synthase small subunit: EGC80_21575.
  L-Glutamine => D-Glucosamine 6-phosphate. L-Glutamine + D-Fructose 6-phosphate <=> L-Glutamate + D-Glucosamine 6-phosphate (R00768, EC 2.6.1.16). Catalysed by glutamine---fructose-6-phosphate transaminase (isomerizing): glmS (EGC80_04820).
  L-Glutamine => 5-Phosphoribosylamine. 5-Phosphoribosylamine + Diphosphate + L-Glutamate <=> L-Glutamine + 5-Phospho-alpha-D-ribose 1-diphosphate + H2O (R01072, EC 2.4.2.14). Catalysed by amidophosphoribosyltransferase: EGC80_19370.
  (S)-1-Pyrroline-5-carboxylate <=> L-Glutamate. (S)-1-Pyrroline-5-carboxylate + NAD+ + 2 H2O <=> L-Glutamate + NADH + H+ (R00707, EC 1.2.1.88). Catalysed by RHH-type transcriptional regulator, proline utilization regulon repressor / proline dehydrogenase / delta 1-pyrroline-5-carboxylate dehydrogenase: putA (EGC80_01370).
  (S)-1-Pyrroline-5-carboxylate <=> L-Glutamate. (S)-1-Pyrroline-5-carboxylate + NADP+ + 2 H2O <=> L-Glutamate + NADPH + H+ (R00708, EC 1.2.1.88). Catalysed by RHH-type transcriptional regulator, proline utilization regulon repressor / proline dehydrogenase / delta 1-pyrroline-5-carboxylate dehydrogenase: putA.
  L-Alanine <=> Pyruvate. L-Alanine + 2-Oxoglutarate <=> Pyruvate + L-Glutamate (R00258, EC 2.6.1.2). Catalysed by alanine-synthesizing transaminase: EGC80_16865.
  Pyruvate => L-Alanine. L-Alanine + NAD+ + H2O <=> Pyruvate + Ammonia + NADH + H+ (R00396, EC 1.4.1.1). Catalysed by alanine dehydrogenase: ald (EGC80_17805).
  L-Alanine => Pyruvate. L-Alanine + Glyoxylate <=> Pyruvate + Glycine (R00369, EC 2.6.1.44). Catalysed by alanine-glyoxylate transaminase / serine-glyoxylate transaminase / serine-pyruvate transaminase: EGC80_02225.
  L-Aspartate <=> Oxaloacetate. L-Aspartate + 2-Oxoglutarate <=> Oxaloacetate + L-Glutamate (R00355, EC 2.6.1.1). Catalysed by aspartate aminotransferase: EGC80_15375.
  L-Aspartate => Oxaloacetate. L-Aspartate + H2O + Oxygen <=> Oxaloacetate + Ammonia + Hydrogen peroxide (R00357, EC 1.4.3.16). Catalysed by L-aspartate oxidase: EGC80_10255.
  L-Asparagine => L-Aspartate. L-Asparagine + H2O <=> L-Aspartate + Ammonia (R00485, EC 3.5.1.1). Catalysed by L-asparaginase: EGC80_03445, EGC80_15280; L-asparaginase / beta-aspartyl-peptidase: EGC80_13640.
  L-Aspartate => Fumarate. L-Aspartate <=> Fumarate + Ammonia (R00490, EC 4.3.1.1). Catalysed by aspartate ammonia-lyase: aspA (EGC80_03450).
  L-Aspartate <=> L-Asparagine. ATP + L-Aspartate + L-Glutamine + H2O <=> AMP + Diphosphate + L-Asparagine + L-Glutamate (R00578, EC 6.3.5.4). Catalysed by asparagine synthase (glutamine-hydrolysing): EGC80_18480.
  L-Aspartate => N6-(1,2-Dicarboxyethyl)-AMP. GTP + IMP + L-Aspartate <=> GDP + Orthophosphate + N6-(1,2-Dicarboxyethyl)-AMP (R01135, EC 6.3.4.4). Catalysed by adenylosuccinate synthase: EGC80_08065.
  N6-(1,2-Dicarboxyethyl)-AMP => Fumarate. N6-(1,2-Dicarboxyethyl)-AMP <=> Fumarate + AMP (R01083, EC 4.3.2.2). Catalysed by adenylosuccinate lyase: EGC80_14670.
  L-Aspartate => N-Carbamoyl-L-aspartate. Carbamoyl phosphate + L-Aspartate <=> Orthophosphate + N-Carbamoyl-L-aspartate (R01397, EC 2.1.3.2). Catalysed by aspartate carbamoyltransferase catalytic subunit: EGC80_10040.
  L-Aspartate => N-(L-Arginino)succinate. ATP + L-Citrulline + L-Aspartate <=> AMP + Diphosphate + N-(L-Arginino)succinate (R01954, EC 6.3.4.5). Catalysed by argininosuccinate synthase: EGC80_03615.
  N-(L-Arginino)succinate => Fumarate. N-(L-Arginino)succinate <=> Fumarate + L-Arginine (R01086, EC 4.3.2.1). Catalysed by argininosuccinate lyase: EGC80_03610.

## Compounds on the reference map, across all species
Ammonia; Pyruvate; L-Glutamate; 2-Oxoglutarate; Oxaloacetate; L-Alanine; Succinate; L-Aspartate; L-Glutamine; Fumarate; L-Asparagine; Citrate; Carbamoyl phosphate; Succinate semialdehyde; 4-Aminobutanoate; D-Glucosamine 6-phosphate; D-Aspartate; N-Carbamoyl-L-aspartate; 2-Oxoglutaramate; N-Acetyl-L-aspartate; 2-Oxosuccinamate; 5-Phosphoribosylamine; N-(L-Arginino)succinate; N6-(1,2-Dicarboxyethyl)-AMP; (S)-1-Pyrroline-5-carboxylate; N-Acetylaspartylglutamate; beta-Citryl-L-glutamate; N-Acetylaspartylglutamylglutamate

## Modules complete in this genome
  GABA (gamma-Aminobutyrate) shunt (M00027)

## Related pathways
  Glycolysis / Gluconeogenesis; Citrate cycle (TCA cycle); Arginine biosynthesis; Purine metabolism; Pyrimidine metabolism; Glycine, serine and threonine metabolism; Monobactam biosynthesis; Lysine biosynthesis; Arginine and proline metabolism; Histidine metabolism; beta-Alanine metabolism; Cyanoamino acid metabolism; D-Amino acid metabolism; Glutathione metabolism; Amino sugar and nucleotide sugar metabolism; Pyruvate metabolism; Glyoxylate and dicarboxylate metabolism; Butanoate metabolism; C5-Branched dibasic acid metabolism; Nicotinate and nicotinamide metabolism; Pantothenate and CoA biosynthesis; Porphyrin metabolism; Nitrogen metabolism
